Organism: Zygosaccharomyces rouxii. Proteins placed by automatic annotation (unreviewed entries).

Member: glutathione gamma-glutamate hydrolase (EC 3.4.19.13); gamma-glutamyltransferase (EC 2.3.2.2). Genes: ZYRO0D14938g (C5DWH7)
  glutathione + H2O = L-cysteinylglycine + L-glutamate [RHEA:28807]
  an N-terminal (5-L-glutamyl)-[peptide] + an alpha-amino acid = 5-L-glutamyl amino acid + an N-terminal L-alpha-aminoacyl-[peptide] [RHEA:23904]
  an S-substituted glutathione + H2O = an S-substituted L-cysteinylglycine + L-glutamate [RHEA:59468]

Pathway: glutathione metabolism (sulfur metabolism) in Zygosaccharomyces rouxii.
